Organism: Musa acuminata
Source: MapMan bin assignment (PLAZA 5.0)

Genes assigned to this bin (6):
Ma03_g12400 Ma04_g26620 Ma01_g11830 Ma10_g10640 Ma02_g13110 Ma04_g22250

MapMan bin: External stimuli response > temperature > cold response > cold-responsive mRNA chaperone (CSD)
Identifier: 26.4.3.2
Parent bin: External stimuli response > temperature > cold response
